Organism: Pipistrellus kuhlii. Proteins placed by automatic annotation (unreviewed entries).

Member: tetrahydrofolate synthase (EC 6.3.2.17). Genes: mPipKuh1_005220 (A0A7J7S3V3)
  (6S)-5,6,7,8-tetrahydrofolyl-(gamma-L-Glu)(n) + L-glutamate + ATP = (6S)-5,6,7,8-tetrahydrofolyl-(gamma-L-Glu)(n+1) + ADP + phosphate + H(+) [RHEA:10580]

Pathway: tetrahydrofolylpolyglutamate biosynthesis (cofactor biosynthesis) in Pipistrellus kuhlii.
